A KEGG organism pathway
Organism: Anthonomus grandis grandis (boll weevil) (Eukaryotes > Animals > Insects > Coleoptera)
Derived from the reference map by orthology, which does not show that the pathway is active here.

Reaction sequence 1
1) alpha-D-Glucose => alpha-D-Glucose 6-phosphate. ATP + alpha-D-Glucose <=> ADP + alpha-D-Glucose 6-phosphate (R01786, EC 2.7.1.1). Catalysed by hexokinase: 126740561, 126740562, 126740896.
2) alpha-D-Glucose 6-phosphate <=> D-Fructose 6-phosphate (R13199, EC 5.3.1.9). Catalysed by glucose-6-phosphate isomerase: 126742063.
3) D-Fructose 6-phosphate => D-Fructose 1,6-bisphosphate. ATP + D-Fructose 6-phosphate <=> ADP + D-Fructose 1,6-bisphosphate (R00756, EC 2.7.1.11). Catalysed by 6-phosphofructokinase 1: 126734422.
4) D-Fructose 1,6-bisphosphate <=> Glycerone phosphate + D-Glyceraldehyde 3-phosphate (R01068, EC 4.1.2.13). Catalysed by fructose-bisphosphate aldolase, class I: 126733626.
5) Glycerone phosphate <=> D-Glyceraldehyde 3-phosphate. D-Glyceraldehyde 3-phosphate <=> Glycerone phosphate (R01015, EC 5.3.1.1). Catalysed by triosephosphate isomerase (TIM): Tpi (126738628).
6) D-Glyceraldehyde 3-phosphate <=> 3-Phospho-D-glyceroyl phosphate. D-Glyceraldehyde 3-phosphate + Orthophosphate + NAD+ <=> 3-Phospho-D-glyceroyl phosphate + NADH + H+ (R01061, EC 1.2.1.12). Catalysed by glyceraldehyde 3-phosphate dehydrogenase (phosphorylating): 126746736, 126746856, 126740102, 126740149.
7) 3-Phospho-D-glyceroyl phosphate <=> 3-Phospho-D-glycerate. ATP + 3-Phospho-D-glycerate <=> ADP + 3-Phospho-D-glyceroyl phosphate (R01512, EC 2.7.2.3). Catalysed by phosphoglycerate kinase: 126740214.
8) 3-Phospho-D-glycerate <=> 2-Phospho-D-glycerate. 2-Phospho-D-glycerate <=> 3-Phospho-D-glycerate (R01518, EC 5.4.2.11). Catalysed by 2,3-bisphosphoglycerate-dependent phosphoglycerate mutase: 126743364.
9) 2-Phospho-D-glycerate <=> Phosphoenolpyruvate. 2-Phospho-D-glycerate <=> Phosphoenolpyruvate + H2O (R00658, EC 4.2.1.11). Catalysed by enolase 1/2/3: 126741150, 126733710.
10) Phosphoenolpyruvate => Pyruvate. ATP + Pyruvate <=> ADP + Phosphoenolpyruvate (R00200, EC 2.7.1.40). Catalysed by pyruvate kinase: 126735602, 126733902.

Reaction sequence 2
1) Oxaloacetate => Phosphoenolpyruvate. GTP + Oxaloacetate <=> GDP + Phosphoenolpyruvate + CO2 (R00431, EC 4.1.1.32). Catalysed by phosphoenolpyruvate carboxykinase (GTP): 126736670. Alternatively: ITP + Oxaloacetate <=> IDP + Phosphoenolpyruvate + CO2 (R00726, EC 4.1.1.32). Catalysed by phosphoenolpyruvate carboxykinase (GTP): 126736670.
2) Phosphoenolpyruvate <=> 2-Phospho-D-glycerate. Reaction R00658 (126741150, 126733710), as in step 9 of reaction sequence 1.
3) 2-Phospho-D-glycerate <=> 3-Phospho-D-glycerate. Reaction R01518 (126743364), as in step 8 of reaction sequence 1.
4) 3-Phospho-D-glycerate <=> 3-Phospho-D-glyceroyl phosphate. Reaction R01512 (126740214), as in step 7 of reaction sequence 1.
5) 3-Phospho-D-glyceroyl phosphate <=> D-Glyceraldehyde 3-phosphate. Reaction R01061 (126746736, 126746856, 126740102, 126740149), as in step 6 of reaction sequence 1.
6) D-Glyceraldehyde 3-phosphate <=> Glycerone phosphate. Reaction R01015 (Tpi), as in step 5 of reaction sequence 1.
7) Glycerone phosphate + D-Glyceraldehyde 3-phosphate <=> D-Fructose 1,6-bisphosphate. Reaction R01068 (126733626), as in step 4 of reaction sequence 1.
8) D-Fructose 1,6-bisphosphate => D-Fructose 6-phosphate. D-Fructose 1,6-bisphosphate + H2O <=> D-Fructose 6-phosphate + Orthophosphate (R00762, EC 3.1.3.11). Catalysed by fructose-1,6-bisphosphatase I: 126748877.

Reaction sequence 3
1) Pyruvate + Thiamin diphosphate => 2-(alpha-Hydroxyethyl)thiamine diphosphate. Pyruvate + Thiamin diphosphate <=> 2-(alpha-Hydroxyethyl)thiamine diphosphate + CO2 (R00014, EC 1.2.4.1). Catalysed by pyruvate dehydrogenase E1 component subunit alpha: 126735505, 126747517, 126747519; pyruvate dehydrogenase E1 component subunit beta: Pdhb (126737584).
2) 2-(alpha-Hydroxyethyl)thiamine diphosphate + Enzyme N6-(lipoyl)lysine <=> [Dihydrolipoyllysine-residue acetyltransferase] S-acetyldihydrolipoyllysine + Thiamin diphosphate (R03270, EC 1.2.4.1). Catalysed by pyruvate dehydrogenase E1 component subunit alpha: 126735505, 126747517, 126747519; pyruvate dehydrogenase E1 component subunit beta: Pdhb.
3) [Dihydrolipoyllysine-residue acetyltransferase] S-acetyldihydrolipoyllysine <=> Acetyl-CoA + Enzyme N6-(dihydrolipoyl)lysine. Acetyl-CoA + Enzyme N6-(dihydrolipoyl)lysine <=> CoA + [Dihydrolipoyllysine-residue acetyltransferase] S-acetyldihydrolipoyllysine (R02569, EC 2.3.1.12). Catalysed by pyruvate dehydrogenase E2 component (dihydrolipoyllysine-residue acetyltransferase): muc (126738063).
Alternative to steps 1-3: Pyruvate => Acetyl-CoA. Pyruvate + CoA + NAD+ <=> Acetyl-CoA + CO2 + NADH + H+ (R00209, EC 1.2.1.104). Catalysed by pyruvate dehydrogenase E1 component subunit alpha: 126735505, 126747517, 126747519; pyruvate dehydrogenase E1 component subunit beta: Pdhb; dihydrolipoyl dehydrogenase: 126736058; pyruvate dehydrogenase E2 component (dihydrolipoyllysine-residue acetyltransferase): muc.
4) Enzyme N6-(dihydrolipoyl)lysine <=> Enzyme N6-(lipoyl)lysine. Enzyme N6-(dihydrolipoyl)lysine + NAD+ <=> Enzyme N6-(lipoyl)lysine + NADH + H+ (R07618, EC 1.8.1.4). Catalysed by dihydrolipoyl dehydrogenase: 126736058.

Further reactions
alpha-D-Glucose <=> beta-D-Glucose (R01602, EC 5.1.3.3). Catalysed by aldose 1-epimerase: 126746516, 126746518.
beta-D-Glucose => beta-D-Glucose 6-phosphate. ATP + beta-D-Glucose <=> ADP + beta-D-Glucose 6-phosphate (R01600, EC 2.7.1.1). Catalysed by hexokinase: 126740561, 126740562, 126740896.
alpha-D-Glucose 6-phosphate <=> beta-D-Glucose 6-phosphate (R02739, EC 5.1.3.15, 5.3.1.9). Catalysed by glucose-6-phosphate 1-epimerase: 126748348, 126743883; glucose-6-phosphate isomerase: 126742063.
alpha-D-Glucose 6-phosphate <=> beta-D-Fructose 6-phosphate (R02740, EC 5.3.1.9). Catalysed by glucose-6-phosphate isomerase: 126742063.
2,3-Bisphospho-D-glycerate => 2-Phospho-D-glycerate. 2,3-Bisphospho-D-glycerate + H2O <=> 2-Phospho-D-glycerate + Orthophosphate (R09532, EC 3.1.3.80). Catalysed by multiple inositol-polyphosphate phosphatase / 2,3-bisphosphoglycerate 3-phosphatase: Mipp2 (126737108), Mipp1 (126737465).
Acetate => Acetyl-CoA. ATP + Acetate + CoA <=> AMP + Diphosphate + Acetyl-CoA (R00235, EC 6.2.1.1). Catalysed by acetyl-CoA synthetase: AcCoAS (126740000).
Acetaldehyde <=> Acetate. Acetaldehyde + NAD+ + H2O <=> Acetate + NADH + H+ (R00710, EC 1.2.1.3). Catalysed by aldehyde dehydrogenase (NAD+): 126734340, 126746954; aldehyde dehydrogenase family 7 member A1: Aldh7A1 (126736503).
Acetaldehyde <=> Acetate. Acetaldehyde + NADP+ + H2O <=> Acetate + NADPH + H+ (R00711, EC 1.2.1.5). Catalysed by aldehyde dehydrogenase (NAD(P)+): 126737458, 126737756, 126738058, 126738059.
(S)-Lactate <=> Pyruvate. (S)-Lactate + NAD+ <=> Pyruvate + NADH + H+ (R00703, EC 1.1.1.27). Catalysed by L-lactate dehydrogenase: 126734579, 126736510.
Ethanol <=> Acetaldehyde. Ethanol + NADP+ <=> Acetaldehyde + NADPH + H+ (R00746, EC 1.1.1.2). Catalysed by alcohol dehydrogenase (NADP+): 126736395, 126748758.
Ethanol <=> Acetaldehyde. Ethanol + NAD+ <=> Acetaldehyde + NADH + H+ (R00754, EC 1.1.1.1). Catalysed by S-(hydroxymethyl)glutathione dehydrogenase / alcohol dehydrogenase: Fdh (126733804).
D-Glucose 1-phosphate <=> alpha-D-Glucose 6-phosphate (R00959, EC 5.4.2.2). Catalysed by phosphoglucomutase: Pgm1 (126733643); phosphoglucomutase / phosphopentomutase: 126748126, 126742732.

Compounds on the reference map, across all species
Pyruvate; Acetyl-CoA; D-Glucose; Acetate; Oxaloacetate; Thiamin diphosphate; Phosphoenolpyruvate; Acetaldehyde; D-Fructose 6-phosphate; D-Glucose 1-phosphate; Glycerone phosphate; D-Glyceraldehyde 3-phosphate; (S)-Lactate; 3-Phospho-D-glycerate; beta-D-Glucose; 3-Phospho-D-glyceroyl phosphate; alpha-D-Glucose; D-Fructose 1,6-bisphosphate; Ethanol; 2-Phospho-D-glycerate; alpha-D-Glucose 6-phosphate; 2,3-Bisphospho-D-glycerate; beta-D-Glucose 6-phosphate; Salicin; 2-(alpha-Hydroxyethyl)thiamine diphosphate; Arbutin; Arbutin 6-phosphate; Salicin 6-phosphate; Enzyme N6-(lipoyl)lysine; Enzyme N6-(dihydrolipoyl)lysine; [Dihydrolipoyllysine-residue acetyltransferase] S-acetyldihydrolipoyllysine

Name of this pathway: Glycolysis / Gluconeogenesis - Anthonomus grandis grandis (boll weevil)
KEGG pathway agrg00010
Class: Metabolism > Carbohydrate metabolism

Glycolysis is the process of converting glucose into pyruvate and generating small amounts of ATP (energy) and NADH (reducing power). It is a central pathway that produces important precursor metabolites: six-carbon compounds of glucose-6P and fructose-6P and three-carbon compounds of glycerone-P, glyceraldehyde-3P, glycerate-3P, phosphoenolpyruvate, and pyruvate. Acetyl-CoA, another important precursor metabolite, is produced by oxidative decarboxylation of pyruvate. When the enzyme genes of this pathway are examined in completely sequenced genomes, the reaction steps of three-carbon compounds from glycerone-P to pyruvate form a conserved core module, which is found in almost all organisms and which sometimes contains operon structures in bacterial genomes. Gluconeogenesis is a synthesis pathway of glucose from noncarbohydrate precursors. It is essentially a reversal of glycolysis with minor variations of alternative paths.

Modules complete in this genome
Glycolysis, core module involving three-carbon compounds (M00002)
Gluconeogenesis, oxaloacetate => fructose-6P (M00003)
Glycolysis (Embden-Meyerhof pathway), glucose => pyruvate (M00001)
Pyruvate oxidation, pyruvate => acetyl-CoA (M00307)

Related pathways
Citrate cycle (TCA cycle); Pentose phosphate pathway; Starch and sucrose metabolism; Pyruvate metabolism; Propanoate metabolism
